A KEGG organism pathway
Organism: Staphylococcus sp. AntiMn-1 (Prokaryotes > Bacteria > Bacilli > Staphylococcus)
Genes are placed on KEGG's reference pathway by orthology. The organism may not use every step.
Only part of this genome's gene assignments is listed here.

Reactions:
* L-Selenocysteine => L-Alanine + Hydrogen selenide. L-Selenocysteine + Reduced acceptor <=> Hydrogen selenide + L-Alanine + Acceptor (R03599, EC 4.4.1.16). Catalysed by cysteine desulfurase / selenocysteine lyase: AOB58_1080.
* Selenate => Adenylyl selenate. ATP + Selenate <=> Diphosphate + Adenylyl selenate (R04929, EC 2.7.7.4). Catalysed by sulfate adenylyltransferase: AOB58_1719.
* L-Selenocysteine => L-Selenocystathionine. O-Phosphorylhomoserine + L-Selenocysteine <=> L-Selenocystathionine + Orthophosphate (R04944, EC 2.5.1.48). Catalysed by cystathionine gamma-synthase: AOB58_1730.
* L-Selenocystathionine => Selenohomocysteine. L-Selenocystathionine + H2O <=> Selenohomocysteine + Ammonia + Pyruvate (R04941, EC 4.4.1.13). Catalysed by cysteine-S-conjugate beta-lyase: AOB58_1731.
* Selenohomocysteine => L-Selenomethionine. Selenohomocysteine + 5-Methyltetrahydropteroyltri-L-glutamate <=> L-Selenomethionine + Tetrahydropteroyltri-L-glutamate (R09365, EC 2.1.1.13, 2.1.1.14). Catalysed by 5-methyltetrahydropteroyltriglutamate--homocysteine methyltransferase: AOB58_1733; methionine synthase / methylenetetrahydrofolate reductase (NADH): AOB58_1732.
* L-Selenomethionine => Selenomethionyl-tRNA(Met). ATP + L-Selenomethionine + tRNA(Met) <=> AMP + Diphosphate + Selenomethionyl-tRNA(Met) (R04773, EC 6.1.1.10). Catalysed by methionyl-tRNA synthetase: AOB58_1548.
* L-Selenocysteine => L-Selenocystathionine. O-Succinyl-L-homoserine + L-Selenocysteine <=> L-Selenocystathionine + Succinate (R04946, EC 2.5.1.48). Catalysed by cystathionine gamma-synthase: AOB58_1730.
* Selenite => Hydrogen selenide. Hydrogen selenide + 3 NADP+ + 3 H2O <=> Selenite + 3 NADPH + 5 H+ (R03596, EC 1.8.1.9). Catalysed by thioredoxin reductase (NADPH): AOB58_1163.
* Methylselenic acid => Methaneselenol. 2 NADPH + 2 H+ + Methylselenic acid <=> 2 NADP+ + 2 H2O + Methaneselenol (R09372, EC 1.8.1.9). Catalysed by thioredoxin reductase (NADPH): AOB58_1163.

The pathway described above: Selenocompound metabolism - Staphylococcus sp. AntiMn-1
KEGG pathway stap00450
Class: Metabolism > Metabolism of other amino acids
